# Glycerophospholipid metabolism - Salinibacter ruber DSM 13855
KEGG pathway sru00564
Organism: Salinibacter ruber DSM 13855 (Prokaryotes > Bacteria > Rhodothermota > Salinibacter)
Genes are placed on KEGG's reference pathway by orthology. The organism may not use every step.
Class: Metabolism > Lipid metabolism

Phosphatidylethanolamine (PE) biosynthesis, PA => PS => PE (module M00093, complete in this genome):
(1) Phosphatidate => CDP-diacylglycerol. CTP + Phosphatidate <=> Diphosphate + CDP-diacylglycerol (R01799, EC 2.7.7.41). Catalysed by phosphatidate cytidylyltransferase: cdsA (SRU_1714).
(2) CDP-diacylglycerol => Phosphatidylserine. CDP-diacylglycerol + L-Serine <=> CMP + Phosphatidylserine (R01800, EC 2.7.8.8). Catalysed by CDP-diacylglycerol---serine O-phosphatidyltransferase: SRU_0962.
(3) Phosphatidylserine => Phosphatidylethanolamine. Phosphatidylserine <=> Phosphatidylethanolamine + CO2 (R02055, EC 4.1.1.65). Catalysed by phosphatidylserine decarboxylase: SRU_0961.

Further reactions:
sn-Glycero-3-phosphocholine => sn-Glycerol 3-phosphate + Choline. sn-Glycero-3-phosphocholine + H2O <=> Choline + sn-Glycerol 3-phosphate (R01030, EC 3.1.4.46). Catalysed by glycerophosphoryl diester phosphodiesterase: glpQ (SRU_0571), SRU_1538.
sn-Glycerol 3-phosphate <=> Glycerone phosphate. sn-Glycerol 3-phosphate + NAD+ <=> Glycerone phosphate + NADH + H+ (R00842, EC 1.1.1.94). Catalysed by glycerol-3-phosphate dehydrogenase (NAD(P)+): SRU_1473, SRU_1481.
1-Acyl-sn-glycerol 3-phosphate => Phosphatidate. Phosphatidate + CoA <=> 1-Acyl-sn-glycerol 3-phosphate + Acyl-CoA (R02241, EC 2.3.1.51). Catalysed by 1-acyl-sn-glycerol-3-phosphate acyltransferase: SRU_2301.
sn-Glycerol 3-phosphate <=> Glycerone phosphate. sn-Glycerol 3-phosphate + NADP+ <=> Glycerone phosphate + NADPH + H+ (R00844, EC 1.1.1.94). Catalysed by glycerol-3-phosphate dehydrogenase (NAD(P)+): SRU_1473, SRU_1481.
sn-Glycerol 3-phosphate <=> Glycerone phosphate. sn-Glycerol 3-phosphate + FAD <=> Glycerone phosphate + FADH2 (R00848, EC 1.1.5.3). Catalysed by glycerol-3-phosphate dehydrogenase: glpA (SRU_1463), glpA (SRU_2437).
sn-Glycerol 3-phosphate => 1-Acyl-sn-glycerol 3-phosphate. Acyl phosphate + sn-Glycerol 3-phosphate <=> 1-Acyl-sn-glycerol 3-phosphate + Orthophosphate (R12241, EC 2.3.1.275). Catalysed by acyl phosphate:glycerol-3-phosphate acyltransferase: SRU_1480.
sn-Glycero-3-phosphoethanolamine => Ethanolamine + sn-Glycerol 3-phosphate. sn-Glycero-3-phosphoethanolamine + H2O <=> Ethanolamine + sn-Glycerol 3-phosphate (R01470, EC 3.1.4.46). Catalysed by glycerophosphoryl diester phosphodiesterase: glpQ, SRU_1538.
CDP-diacylglycerol => Phosphatidylglycerophosphate. CDP-diacylglycerol + sn-Glycerol 3-phosphate <=> CMP + Phosphatidylglycerophosphate (R01801, EC 2.7.8.5). Catalysed by CDP-diacylglycerol---glycerol-3-phosphate 3-phosphatidyltransferase: SRU_2173, pgsA (SRU_1301).
CDP-diacylglycerol => Phosphatidylcholine. CDP-diacylglycerol + Choline <=> CMP + Phosphatidylcholine (R05794, EC 2.7.8.24). Catalysed by phosphatidylcholine synthase: SRU_0340.

Modules complete in this genome:
Phosphatidylethanolamine (PE) biosynthesis, PA => PS => PE (M00093)
